Organism: Delftia acidovorans SPH-1, genome GCF_000018665.1 (Betaproteobacteria); 12 of 21 orthologous groups of one pathway present.

- TufA, Translation elongation factor EF-Tu, a GTPase (COG0050): DACI_RS01945 (WP_012202328.1, 396 aa), DACI_RS02545 (WP_012202435.1, 396 aa)
- Pth, Peptidyl-tRNA hydrolase (COG0193; EC 3.1.1.29): DACI_RS27500 (WP_012207233.1, 207 aa)
  an N-acyl-L-alpha-aminoacyl-tRNA + H2O = an N-acyl-L-amino acid + a tRNA + H(+)
- PrfA, Protein chain release factor RF1 (COG0216): DACI_RS27705 (WP_012207274.1, 360 aa)
- Efp, Translation elongation factor P (EF-P)/translation initiation factor 5A (eIF-5A) (COG0231): DACI_RS14395 (WP_012204719.1, 184 aa)
- Tsf, Translation elongation factor EF-Ts (COG0264): DACI_RS24990 (WP_012206746.1, 298 aa)
- InfC, Translation initiation factor IF-3 (COG0290): DACI_RS23225 (WP_012206414.1, 205 aa)
- InfA, Translation initiation factor IF-1 (COG0361): DACI_RS15720 (WP_012204971.1, 87 aa), DACI_RS23460 (WP_012206460.1, 82 aa)
- FusA, Translation elongation factor EF-G, a GTPase (COG0480): DACI_RS01940 (WP_012202327.1, 702 aa), DACI_RS11530 (WP_012204228.1, 700 aa)
- InfB, Translation initiation factor IF-2, a GTPase (COG0532): DACI_RS15015 (WP_012204834.1, 953 aa)
- PrfB, Protein chain release factor PrfB (COG1186): DACI_RS12295 (WP_012204378.1, 199 aa), DACI_RS12465 (WP_012204412.1, 132 aa), DACI_RS16440 (WP_013802816.1, 367 aa)
- SelB, Selenocysteine-specific translation elongation factor SelB (COG3276): DACI_RS17575 (WP_012205321.1, 643 aa)
- PrfC, Peptide chain release factor RF-3 (COG4108): DACI_RS29960 (WP_043782999.1, 541 aa)
Not found in this genome: SUI1 (COG0023), SUI2 (COG1093), GCD2 (COG1184), eRF1 (COG1503), GCD7 (COG1601), TIF6 (COG1976), EFB1 (COG2092), TEF1 (COG5256), GCD11 (COG5257)

Pathway or system: Translation factors.
